Organism: Rattus norvegicus (translated from human by orthology)
Evidence: text mining, prediction, high-throughput screens or automatic expansion of pathway diagrams; not curated as such by hand

Text-mined or predicted regulation:
Egr1 regulates transcription of [this gene product] [PAZAR, DoRothEA confidence D; PMID 20690147]
Transcription factors without a cited paper, each regulates transcription of [this gene product]: A0A8I5ZMQ8, E2f4 [ARACNe-GTEx, PAZAR, DoRothEA confidence D]; A0A8I6AE94, Mbd2 [ReMap, DoRothEA confidence D]; A6IHU9, Ets1, Fos, Foxa1, Foxp1, Hnf4a, Mitf, Tfap2c [PAZAR, DoRothEA confidence D]

Target: Taf4
Identifier: A0A0G2K849